Butanoate metabolism in Acidovorax temperans KY4
Subsystem of EMBL GEMs Acidovorax temperans KY4, a genome-scale metabolic model of Acidovorax temperans KY4. It holds 3 reactions and 2 genes.
The model file names no subsystems; reactions are grouped by the subsystem or pathway that their identifiers have in BiGG, VMH, KEGG or MetaCyc, so a group may be only a fragment of its pathway.

- Nicotinamide adenine dinucleotide + R Acetoin → H+ + Nicotinamide adenine dinucleotide - reduced + Diacetyl in the cytosol. Acetoin dehydrogenase (EC 1.1.1.303), encoded by WP_044396302.1.
- Nicotinamide adenine dinucleotide phosphate + R Acetoin → H+ + Nicotinamide adenine dinucleotide phosphate - reduced + Diacetyl in the cytosol. Acetoin dehydrogenase, encoded by WP_044396302.1.
- CO2 + H2O ⇌ H+ + Bicarbonate in the cytosol. HCO3 equilibration reaction (EC 4.2.1.1), encoded by WP_044396931.1 (can also be spontaneous).

Genes: WP_044396302.1, WP_044396931.1